EMBL GEMs Mycobacterium bacteremicum DSM 45578: Amino Acid Metabolism
Organism: Mycobacterium bacteremicum DSM 45578
3 reactions and 5 genes.
The model file names no subsystems; reactions are grouped by the subsystem or pathway that their identifiers have in BiGG, VMH, KEGG or MetaCyc, so a group may be only a fragment of its pathway.

1. L-alanine dehydrogenase (ALAD_L), EC 1.4.1.1
   L-Alanine + H2O + NAD+ -> H+ + NADH + Ammonium + Pyruvate  (cytosol)
   Genes: WP_083059670.1

2. Pyridoxal-5-phosphate synthase (PLPS)
   Glyceraldehyde 3-phosphate + L-Glutamine + Alpha-D-Ribose 5-phosphate -> L-Glutamate + H+ + 3 H2O + Phosphate + Pyridoxal 5'-phosphate  (cytosol)
   Genes: WP_083060142.1 and WP_083060242.1

3. Ornithine transacetylase (ORNTAC), EC 2.3.1.35
   N2-Acetyl-L-ornithine + L-Glutamate <-> N-Acetyl-L-glutamate + Ornithine  (cytosol)
   Genes: WP_083058745.1 or WP_083061064.1